Organism: Malassezia pachydermatis. Proteins placed by automatic annotation (unreviewed entries).

Other members. Genes: Malapachy_1472 (A0A0M8MKB8), Malapachy_0922 (A0A0M8MLP0)

Pathway: protein neddylation (protein modification) in Malassezia pachydermatis.
